MapMan bin: Protein modification > glycosylation > N-linked glycosylation > oligosaccharyl transferase (OST) complex > component OST4
Species: Setaria italica
Database: MapMan bin assignment (PLAZA 5.0)
Identifier: 18.1.1.5.4
Parent bin: Protein modification > glycosylation > N-linked glycosylation > oligosaccharyl transferase (OST) complex

Genes assigned to this bin (1):
- Seita.9G377800
